GMP biosynthesis in Mycobacterium nebraskense

Class: Purine metabolism. Proteins placed by automatic annotation (unreviewed entries).

Sub-pathway: GMP from XMP (L-Gln route)
Step 1 of 1: GMP synthase (glutamine-hydrolyzing) (EC 6.3.5.2). Genes: guaA (AWC17_21820, A0A1X2A2F4)
  XMP + L-glutamine + ATP + H2O = GMP + L-glutamate + AMP + diphosphate + 2 H(+) [RHEA:11680]
